Aco027121 targets
Ananas comosus, PlantRegMap

Method: promoter scan with the factor's binding motif, no further support

Genes with the motif in their promoter (1727):
Aco018394, Aco009293, Aco004338, Aco011797, Aco006427, Aco005728, Aco005624, Aco016050, Aco021715, Aco017827, Aco021485, Aco025620, Aco021159, Aco010963, Aco003992, Aco017520, Aco029114, Aco009900, Aco015681, Aco006560, Aco015981, Aco007586, Aco002900, Aco015080, Aco012044,
Aco004891, Aco023997, Aco000746, Aco019701, Aco017171, Aco002192, Aco007377, Aco012306, Aco019049, Aco010409, Aco023083, Aco017688, Aco004019, Aco020627, Aco009218, Aco001189, Aco005386, Aco007104, Aco020411, Aco012464, Aco030730, Aco003511, Aco014449, Aco004123, Aco009250,
Aco012512, Aco002870, Aco000032, Aco005804, Aco013364, Aco013294, Aco018568, Aco020371, Aco003856, Aco003382, Aco007123, Aco019045, Aco012926, Aco031819, Aco010432, Aco027208, Aco015466, Aco016911, Aco010705, Aco005019, Aco015574, Aco000475, Aco031338, Aco022714, Aco012838,
Aco017502, Aco001949, Aco006718, Aco008193, Aco012919, Aco010173, Aco005003, Aco016616, Aco030319, Aco010545, Aco004117, Aco008282, Aco002331, Aco005053, Aco005473, Aco013811, Aco011000, Aco001268, Aco011670, Aco004715, Aco003017, Aco001703, Aco015002, Aco005865, Aco014355,
Aco017979, Aco021615, Aco000850, Aco005142, Aco012373, Aco012584, Aco017082, Aco013421, Aco021651, Aco001628, Aco010786, Aco023898, Aco017309, Aco011718, Aco010281, Aco013124, Aco010590, Aco001280, Aco011669, Aco005874, Aco012345, Aco011926, Aco004577, Aco026699, Aco020302,
Aco012182, Aco002556, Aco017302, Aco024268, Aco007145, Aco008593, Aco012849, Aco012927, Aco003032, Aco026062, Aco016838, Aco017148, Aco005837, Aco000274, Aco005415, Aco009816, Aco009687, Aco024680, Aco005433, Aco011959, Aco015492, Aco014646, Aco024370, Aco026895, Aco009199,
Aco019435, Aco002714, Aco002712, Aco015760, Aco007044, Aco010968, Aco012948, Aco007037, Aco010415, Aco015271, Aco010616, Aco014692, Aco006238, Aco013137, Aco015467, Aco005573, Aco008634, Aco000940, Aco016200, Aco002250, Aco009545, Aco014347, Aco007648, Aco013400, Aco000432,
Aco016206, Aco017433, Aco012100, Aco005000, Aco007912, Aco000076, Aco008204, Aco011657, Aco024022, Aco010029, Aco022098, Aco021835, Aco008589, Aco000531, Aco014221, Aco025574, Aco018512, Aco012305, Aco003515, Aco012130, Aco013068, Aco023558, Aco017733, Aco027613, Aco010371,
Aco002553, Aco016928, Aco002811, Aco024527, Aco014356, Aco018238, Aco016160, Aco005639, Aco006653, Aco006527, Aco005483, Aco015983, Aco016640, Aco000925, Aco019501, Aco002452, Aco001057, Aco006102, Aco010379, Aco004352, Aco029763, Aco008545, Aco001793, Aco009286, Aco018255,
Aco024317, Aco001680, Aco019895, Aco010697, Aco018215, Aco001701, Aco005289, Aco000444, Aco004981, Aco010754, Aco000525, Aco005880, Aco006056, Aco008384, Aco027487, Aco004208, Aco020952, Aco009411, Aco013438, Aco019539, Aco009801, Aco027601, Aco015135, Aco000411, Aco001798,
Aco016659, Aco023740, Aco029667, Aco007064, Aco006449, Aco004347, Aco004857, Aco008441, Aco017443, Aco007087, Aco011020, Aco012441, Aco002931, Aco013942, Aco021163, Aco013716, Aco006398, Aco031862, Aco026435, Aco024571, Aco005237, Aco012870, Aco029098, Aco028130, Aco015206,
Aco008400, Aco005795, Aco009789, Aco017009, Aco012059, Aco027164, Aco000203, Aco005362, Aco009377, Aco008821, Aco012005, Aco004285, Aco006809, Aco009137, Aco000348, Aco016092, Aco000962, Aco004869, Aco001729, Aco021436, Aco011322, Aco014210, Aco024177, Aco003504, Aco027901,
Aco004697, Aco019482, Aco010997, Aco011328, Aco003008, Aco010983, Aco014808, Aco018032, Aco011979, Aco011334, Aco005130, Aco000529, Aco016894, Aco011961, Aco013734, Aco011903, Aco023855, Aco011580, Aco019039, Aco012257, Aco005713, Aco003464, Aco007060, Aco001511, Aco010917,
Aco008009, Aco024686, Aco011862, Aco030553, Aco015227, Aco001647, Aco015280, Aco000214, Aco001576, Aco002676, Aco002158, Aco009382, Aco013361, Aco011030, Aco001001, Aco012725, Aco007015, Aco027558, Aco001443, Aco010150, Aco006134, Aco002382, Aco014767, Aco019044, Aco015835,
Aco000127, Aco021007, Aco023641, Aco002334, Aco004037, Aco001734, Aco006746, Aco021247, Aco010536, Aco003585, Aco005432, Aco005173, Aco005201, Aco000857, Aco004901, Aco009797, Aco003077, Aco024494, Aco000206, Aco009049, Aco008867, Aco014615, Aco012737, Aco001417, Aco027579,
Aco008313, Aco010134, Aco014366, Aco002825, Aco014337, Aco006905, Aco022994, Aco019812, Aco011899, Aco011941, Aco026383, Aco003223, Aco014889, Aco004480, Aco007955, Aco001904, Aco004828, Aco016859, Aco006470, Aco009709, Aco028684, Aco007727, Aco024054, Aco029791, Aco011193,
Aco003709, Aco000991, Aco008576, Aco020735, Aco003810, Aco001279, Aco005024, Aco014632, Aco008718, Aco007002, Aco006051, Aco015374, Aco014353, Aco006491, Aco021050, Aco017450, Aco005731, Aco008296, Aco006240, Aco011424, Aco025604, Aco025915, Aco022958, Aco024713, Aco030335,
Aco016045, Aco027393, Aco024278, Aco026790, Aco011952, Aco008995, Aco011645, Aco015176, Aco018482, Aco012475, Aco013638, Aco010184, Aco024051, Aco016382, Aco005764, Aco017615, Aco015113, Aco006768, Aco028813, Aco009484, Aco022369, Aco006075, Aco014785, Aco016655, Aco007864,
Aco021474, Aco018693, Aco003676, Aco014836, Aco020555, Aco007744, Aco008986, Aco009173, Aco013038, Aco024911, Aco018557, Aco007893, Aco002258, Aco018076, Aco002771, Aco021745, Aco024729, Aco009944, Aco025251, Aco005836, Aco014901, Aco019254, Aco009076, Aco012876, Aco004794,
Aco012617, Aco001185, Aco001287, Aco015680, Aco023158, Aco008172, Aco027177, Aco009513, Aco023285, Aco030060, Aco019298, Aco008757, Aco005454, Aco007737, Aco027358, Aco001181, Aco019954, Aco024458, Aco017108, Aco029719, Aco018845, Aco005498, Aco002732, Aco002230, Aco014490,
Aco014160, Aco031475, Aco011725, Aco026279, Aco008851, Aco024063, Aco006149, Aco000614, Aco017483, Aco007068, Aco024300, Aco027016, Aco029265, Aco004255, Aco012428, Aco010224, Aco006752, Aco007033, Aco016889, Aco015074, Aco000508, Aco013121, Aco024434, Aco023423, Aco025974,
Aco030802, Aco011777, Aco020179, Aco029952, Aco012698, Aco013723, Aco031473, Aco003126, Aco000910, Aco001047, Aco009700, Aco013494, Aco016721, Aco006554, Aco029532, Aco015103, Aco021484, Aco007834, Aco014284, Aco003173, Aco009830, Aco013492, Aco010960, Aco017741, Aco000221,
Aco020444, Aco027704, Aco001503, Aco009778, Aco020934, Aco010330, Aco029630, Aco011065, Aco009164, Aco020420, Aco009346, Aco000506, Aco000342, Aco018030, Aco012174, Aco014727, Aco005409, Aco022950, Aco007476, Aco006741, Aco021367, Aco006758, Aco026616, Aco012574, Aco011949,
Aco006086, Aco025497, Aco003074, Aco012597, Aco020258, Aco023012, Aco031771, Aco012969, Aco003652, Aco028438, Aco001269, Aco029586, Aco014425, Aco018241, Aco009453, Aco004441, Aco014880, Aco025280, Aco014338, Aco007029, Aco003300, Aco027622, Aco000466, Aco008440, Aco024114,
Aco003868, Aco016843, Aco007873, Aco015076, Aco002280, Aco016061, Aco012422, Aco028330, Aco002801, Aco025642, Aco001649, Aco015168, Aco005649, Aco003790, Aco001605, Aco012858, Aco002618, Aco014736, Aco017092, Aco019116, Aco024330, Aco004030, Aco005067, Aco006015, Aco008322,
Aco003556, Aco007721, Aco026688, Aco015875, Aco022778, Aco009213, Aco000814, Aco004546, Aco004722, Aco012112, Aco029317, Aco009210, Aco017544, Aco009955, Aco029818, Aco011672, Aco000202, Aco016762, Aco007720, Aco023264, Aco008399, Aco015392, Aco010291, Aco016839, Aco004970,
Aco016993, Aco019375, Aco011960, Aco028275, Aco004871, Aco012960, Aco011727, Aco001051, Aco006575, Aco026097, Aco008784, Aco025485, Aco001836, Aco002478, Aco012397, Aco025425, Aco007448, Aco011900, Aco006842, Aco024675, Aco017388, Aco019561, Aco022795, Aco028436, Aco009876,
Aco025799, Aco004003, Aco007947, Aco022754, Aco005008, Aco004664, Aco008704, Aco016501, Aco009495, Aco007054, Aco019880, Aco007204, Aco022089, Aco009131, Aco009936, Aco000664, Aco010854, Aco030281, Aco014415, Aco011077, Aco001671, Aco009004, Aco010715, Aco000335, Aco001732,
Aco016992, Aco010827, Aco009744, Aco016310, Aco020937, Aco008284, Aco008774, Aco005233, Aco005016, Aco005255, Aco018765, Aco001870, Aco003381, Aco000870, Aco006739, Aco007030, Aco009669, Aco001479, Aco016942, Aco009668, Aco017732, Aco012444, Aco020476, Aco002616, Aco004106,
Aco001151, Aco017965, Aco015563, Aco007979, Aco007116, Aco026719, Aco014365, Aco013429, Aco006241, Aco016689, Aco007438, Aco029467, Aco014950, Aco016766, Aco017178, Aco011556, Aco009371, Aco001548, Aco013943, Aco010583, Aco025704, Aco012965, Aco012829, Aco001093, Aco025426,
Aco000003, Aco013616, Aco006476, Aco007383, Aco008707, Aco002764, Aco004573, Aco005379, Aco023983, Aco007293, Aco018091, Aco016473, Aco001264, Aco006521, Aco016042, Aco001014, Aco029181, Aco008526, Aco010954, Aco006601, Aco015315, Aco016817, Aco006205, Aco002806, Aco008007,
Aco029155, Aco027560, Aco021663, Aco026689, Aco007235, Aco017793, Aco010838, Aco004022, Aco021854, Aco005054, Aco000516, Aco009287, Aco003660, Aco004418, Aco004468, Aco006191, Aco024546, Aco004837, Aco008343, Aco016773, Aco015367, Aco029402, Aco018418, Aco012244, Aco023667,
Aco000088, Aco008077, Aco015200, Aco014518, Aco010714, Aco007784, Aco008114, Aco027913, Aco013101, Aco015616, Aco016472, Aco005244, Aco019824, Aco001991, Aco018786, Aco007250, Aco006365, Aco011196, Aco008008, Aco026964, Aco001645, Aco014796, Aco017951, Aco004125, Aco012732,
Aco013447, Aco028871, Aco009885, Aco026138, Aco004924, Aco018558, Aco007376, Aco021427, Aco004977, Aco023696, Aco022253, Aco016920, Aco022239, Aco014234, Aco012745, Aco010208, Aco020922, Aco001159, Aco027948, Aco001741, Aco011668, Aco016247, Aco016754, Aco024204, Aco026893,
Aco016756, Aco019115, Aco006801, Aco008997, Aco002810, Aco031689, Aco011250, Aco015238, Aco010161, Aco029333, Aco001794, Aco010206, Aco012004, Aco010625, Aco025275, Aco015436, Aco025085, Aco000833, Aco029350, Aco018581, Aco001960, Aco008190, Aco015344, Aco009766, Aco022390,
Aco023883, Aco000602, Aco017957, Aco019087, Aco004576, Aco025404, Aco021067, Aco009994, Aco009192, Aco020331, Aco016396, Aco017247, Aco006883, Aco013595, Aco010881, Aco010378, Aco003651, Aco000868, Aco019785, Aco017787, Aco026696, Aco029103, Aco001638, Aco018990, Aco019608,
Aco018757, Aco005989, Aco014559, Aco006594, Aco010411, Aco019386, Aco003615, Aco002500, Aco006675, Aco025123, Aco017022, Aco029388, Aco009359, Aco027814, Aco017364, Aco015087, Aco005230, Aco001328, Aco012421, Aco020035, Aco015099, Aco025338, Aco007020, Aco017105, Aco015351,
Aco005190, Aco001313, Aco023779, Aco015019, Aco012220, Aco003117, Aco009153, Aco021249, Aco010136, Aco028685, Aco006477, Aco016539, Aco007120, Aco011968, Aco002985, Aco011032, Aco017680, Aco005180, Aco012564, Aco016938, Aco006079, Aco008885, Aco009546, Aco022992, Aco004252,
Aco000854, Aco009471, Aco017940, Aco017282, Aco003821, Aco004395, Aco010160, Aco018733, Aco010800, Aco007921, Aco006320, Aco004593, Aco022179, Aco010172, Aco018660, Aco009594, Aco003316, Aco014647, Aco023213, Aco005606, Aco004700, Aco025001, Aco029395, Aco018511, Aco006481,
Aco020323, Aco016588, Aco014720, Aco005435, Aco017867, Aco022038, Aco022565, Aco026243, Aco000675, Aco000082, Aco002453, Aco025941, Aco019012, Aco003044, Aco009877, Aco008761, Aco010132, Aco012307, Aco005120, Aco022146, Aco001468, Aco001980, Aco004941, Aco002301, Aco022289,
Aco014293, Aco002575, Aco021597, Aco010919, Aco025500, Aco022001, Aco018101, Aco002218, Aco002537, Aco016034, Aco006657, Aco001258, Aco009699, Aco009767, Aco010282, Aco031882, Aco020498, Aco022109, Aco023228, Aco027695, Aco007874, Aco008463, Aco005178, Aco014825, Aco004047,
Aco016559, Aco000522, Aco019540, Aco001580, Aco016213, Aco024797, Aco000612, Aco019381, Aco026339, Aco003778, Aco025621, Aco031416, Aco000507, Aco003847, Aco030013, Aco002347, Aco016052, Aco002609, Aco015294, Aco009531, Aco001630, Aco011647, Aco005847, Aco014669, Aco004617,
Aco014176, Aco011098, Aco001556, Aco023325, Aco013031, Aco021372, Aco006431, Aco010441, Aco010348, Aco030012, Aco011012, Aco015185, Aco024530, Aco016420, Aco025800, Aco017002, Aco010608, Aco001752, Aco001937, Aco003672, Aco006954, Aco017717, Aco008276, Aco005373, Aco004908,
Aco030080, Aco010964, Aco003752, Aco003701, Aco000801, Aco000166, Aco013612, Aco010249, Aco011596, Aco026583, Aco020318, Aco007990, Aco004764, Aco005217, Aco009380, Aco023383, Aco009127, Aco011771, Aco003921, Aco030647, Aco023695, Aco021175, Aco011202, Aco000505, Aco010529,
Aco002935, Aco002689, Aco017340, Aco009579, Aco016740, Aco022787, Aco021523, Aco008421, Aco009627, Aco021842, Aco014208, Aco012374, Aco015226, Aco016398, Aco002133, Aco009203, Aco023939, Aco011955, Aco016996, Aco000501, Aco024129, Aco022930, Aco013282, Aco009518, Aco005499,
Aco009829, Aco007741, Aco002493, Aco018811, Aco017788, Aco001814, Aco011335, Aco008908, Aco018841, Aco001563, Aco012313, Aco004199, Aco000400, Aco021374, Aco026350, Aco018691, Aco013199, Aco007690, Aco001847, Aco025478, Aco000447, Aco011942, Aco026759, Aco024256, Aco031360,
Aco001600, Aco003619, Aco030608, Aco017497, Aco003049, Aco020127, Aco016321, Aco004783, Aco009549, Aco006941, Aco011800, Aco009568, Aco013970, Aco014908, Aco016661, Aco018049, Aco020926, Aco002193, Aco010267, Aco021018, Aco024127, Aco009577, Aco007053, Aco007028, Aco021767,
Aco027593, Aco006763, Aco009691, Aco018025, Aco013180, Aco020575, Aco011874, Aco017369, Aco030212, Aco026417, Aco000456, Aco008686, Aco016947, Aco003909, Aco027355, Aco001886, Aco003632, Aco015842, Aco011001, Aco009710, Aco004556, Aco009886, Aco004465, Aco010648, Aco010770,
Aco014513, Aco011579, Aco027691, Aco002816, Aco020841, Aco017446, Aco002624, Aco019459, Aco002305, Aco031375, Aco020542, Aco007442, Aco030264, Aco007128, Aco010232, Aco026831, Aco003950, Aco006815, Aco011880, Aco001956, Aco012260, Aco026321, Aco018378, Aco006955, Aco025371,
Aco000885, Aco027578, Aco015559, Aco025423, Aco006332, Aco000772, Aco012194, Aco009922, Aco007117, Aco006479, Aco019511, Aco003414, Aco018993, Aco011237, Aco004150, Aco012722, Aco003073, Aco021627, Aco004119, Aco002548, Aco009923, Aco017523, Aco003046, Aco020919, Aco006719,
Aco024796, Aco024411, Aco015045, Aco012656, Aco016098, Aco015202, Aco026245, Aco018479, Aco006027, Aco005168, Aco012821, Aco011919, Aco006022, Aco005678, Aco023565, Aco013995, Aco001868, Aco014649, Aco010977, Aco019208, Aco010144, Aco022875, Aco006248, Aco015881, Aco016696,
Aco023434, Aco003964, Aco024469, Aco026457, Aco019379, Aco001428, Aco021014, Aco002570, Aco003946, Aco013946, Aco019350, Aco020979, Aco011887, Aco000945, Aco009761, Aco019879, Aco027014, Aco002348, Aco018780, Aco001146, Aco006435, Aco004087, Aco003400, Aco010350, Aco009791,
Aco011787, Aco013805, Aco009918, Aco016995, Aco012349, Aco022779, Aco015085, Aco023494, Aco021066, Aco011164, Aco022643, Aco002683, Aco008753, Aco001808, Aco016545, Aco001809, Aco012845, Aco023424, Aco014575, Aco012551, Aco005739, Aco005681, Aco031284, Aco012991, Aco014859,
Aco007919, Aco016320, Aco029376, Aco000210, Aco008642, Aco002248, Aco005705, Aco028587, Aco022495, Aco005329, Aco011463, Aco030962, Aco014119, Aco025722, Aco001631, Aco021572, Aco030433, Aco012499, Aco015079, Aco030759, Aco002738, Aco007333, Aco004004, Aco008349, Aco001056,
Aco019946, Aco010728, Aco010785, Aco005196, Aco017692, Aco002687, Aco002536, Aco005205, Aco015336, Aco022203, Aco009326, Aco031463, Aco010617, Aco019209, Aco012150, Aco001840, Aco003903, Aco014662, Aco012949, Aco005651, Aco009957, Aco013369, Aco010499, Aco001219, Aco014892,
Aco001759, Aco009181, Aco016749, Aco011636, Aco021158, Aco011449, Aco015484, Aco021009, Aco024058, Aco011752, Aco008340, Aco007278, Aco006939, Aco011426, Aco013325, Aco002427, Aco016334, Aco006911, Aco007832, Aco015822, Aco028916, Aco004684, Aco003368, Aco006035, Aco021908,
Aco021974, Aco029593, Aco008030, Aco012760, Aco011685, Aco001386, Aco023010, Aco012776, Aco000591, Aco016679, Aco002539, Aco017686, Aco016207, Aco009452, Aco000061, Aco018024, Aco001400, Aco013981, Aco031590, Aco018521, Aco029529, Aco008411, Aco000215, Aco023820, Aco004165,
Aco015939, Aco010317, Aco007443, Aco003131, Aco007408, Aco023513, Aco010041, Aco005683, Aco026981, Aco013127, Aco001871, Aco008598, Aco003304, Aco011578, Aco012331, Aco000606, Aco002267, Aco016647, Aco002615, Aco027155, Aco006464, Aco009967, Aco013621, Aco006114, Aco000468,
Aco011583, Aco001233, Aco017047, Aco005318, Aco000595, Aco007291, Aco028343, Aco014817, Aco000652, Aco004640, Aco002995, Aco006923, Aco004847, Aco015141, Aco001665, Aco000509, Aco011251, Aco022537, Aco009804, Aco019068, Aco008780, Aco022288, Aco006556, Aco022397, Aco013893,
Aco000498, Aco008452, Aco016104, Aco012562, Aco009370, Aco010497, Aco004232, Aco017005, Aco018239, Aco015313, Aco029824, Aco029318, Aco012888, Aco002693, Aco002473, Aco004204, Aco000548, Aco004430, Aco015070, Aco002605, Aco022207, Aco016665, Aco030025, Aco009689, Aco023620,
Aco003730, Aco010370, Aco023791, Aco017160, Aco013795, Aco014725, Aco016649, Aco003337, Aco015863, Aco001282, Aco005619, Aco000138, Aco020250, Aco013952, Aco005140, Aco020469, Aco003448, Aco014166, Aco026316, Aco001938, Aco031837, Aco001568, Aco011681, Aco009258, Aco023180,
Aco005272, Aco014624, Aco017676, Aco006668, Aco001973, Aco013743, Aco008966, Aco007605, Aco010211, Aco007236, Aco015174, Aco021423, Aco025627, Aco007956, Aco007017, Aco001000, Aco009987, Aco023594, Aco012456, Aco020178, Aco006906, Aco015343, Aco005290, Aco016978, Aco002196,
Aco023404, Aco011997, Aco014798, Aco005223, Aco004904, Aco019477, Aco027237, Aco011040, Aco015933, Aco018193, Aco009023, Aco017006, Aco006547, Aco006678, Aco004838, Aco017393, Aco018200, Aco008755, Aco001089, Aco006143, Aco022749, Aco013434, Aco011059, Aco008409, Aco014400,
Aco007413, Aco027602, Aco022960, Aco011908, Aco009107, Aco009938, Aco013544, Aco002171, Aco003486, Aco015545, Aco006400, Aco000667, Aco016189, Aco002475, Aco012869, Aco002222, Aco014993, Aco019351, Aco005125, Aco001118, Aco017326, Aco026737, Aco007202, Aco023278, Aco015011,
Aco019236, Aco001519, Aco015213, Aco013545, Aco005424, Aco001545, Aco028390, Aco025258, Aco008216, Aco027238, Aco004543, Aco023890, Aco029290, Aco010311, Aco017517, Aco030364, Aco003986, Aco013509, Aco014713, Aco020991, Aco007317, Aco024645, Aco006938, Aco030797, Aco019537,
Aco018051, Aco029275, Aco008653, Aco016230, Aco017794, Aco019516, Aco012079, Aco013020, Aco003839, Aco008575, Aco023002, Aco002277, Aco001360, Aco019023, Aco006513, Aco021994, Aco013615, Aco009274, Aco002535, Aco001640, Aco016848, Aco008637, Aco017575, Aco031030, Aco021677,
Aco002674, Aco007234, Aco022451, Aco023288, Aco009132, Aco010630, Aco027702, Aco009301, Aco000903, Aco018446, Aco019288, Aco005310, Aco007259, Aco026490, Aco002838, Aco012414, Aco016722, Aco016489, Aco008817, Aco012210, Aco014937, Aco004492, Aco007653, Aco026066, Aco016741,
Aco003873, Aco020101, Aco013275, Aco020324, Aco020402, Aco021015, Aco000733, Aco003877, Aco023338, Aco016165, Aco013232, Aco020908, Aco013988, Aco007121, Aco017783, Aco008877, Aco012855, Aco001841, Aco024233, Aco014170, Aco007389, Aco022961, Aco023065, Aco010384, Aco020596,
Aco010727, Aco017098, Aco030776, Aco018785, Aco000530, Aco001742, Aco028853, Aco009496, Aco008351, Aco009427, Aco015613, Aco005585, Aco009612, Aco029922, Aco014563, Aco011180, Aco006271, Aco012556, Aco003129, Aco014294, Aco006642, Aco026634, Aco004511, Aco016582, Aco001848,
Aco029488, Aco027363
